A6K4V7
Organism: Rattus norvegicus (translated from human by orthology)
Evidence: text mining, prediction, high-throughput screens or automatic expansion of pathway diagrams; not curated as such by hand
Identifier: A6K4V7

Text-mined or predicted regulation:
- Hoxa13 induces transcription of A6K4V7 [GEREDB; PMID 17304517, 19168674]
- Hoxd13 represses transcription of A6K4V7 [GEREDB; PMID 19168674]
- Rbpj represses transcription of A6K4V7 [GEREDB; PMID 12954716]
- Runx1 regulates transcription of A6K4V7 [PAZAR, DoRothEA confidence D; PMID 20019798]
- Transcription factors without a cited paper, each regulates transcription of A6K4V7: A0A8I5ZMQ8, Tfap2c [ENCODE-distal, PAZAR, DoRothEA confidence D]; A0A8I6AEB9, Pou4f2 [ReMap, DoRothEA confidence D]; Egr1, Foxa1, Gata3, Hnf4a, Mitf, Prdm14 [PAZAR, DoRothEA confidence D]; Ep300, Myc, Rad21, Tfap2a [ENCODE-distal]; Esr1 [ARACNe-GTEx, PAZAR, DoRothEA confidence D]